Organism: Paramuricea clavata. Proteins placed by automatic annotation (unreviewed entries).

Other members. Genes: PACLA_8A026320 (A0A6S7H7R8), PACLA_8A012886 (A0A6S7HVX2), PACLA_8A066887 (A0A6S7ICR7), PACLA_8A078748 (A0A6S7JMI2), PACLA_8A088417 (A0A6S7KN11), PACLA_8A012824 (A0A7D9J6K5), PACLA_8A086254 (A0A7D9M2F6)

Pathway: glycogen metabolism (glycan biosynthesis) in Paramuricea clavata.
